Coenzyme A biosynthesis in Hydrogenibacillus schlegelii

Class: Cofactor biosynthesis. Proteins placed by automatic annotation (unreviewed entries).

Sub-pathway: CoA from (R)-pantothenate
Step 1 of 5: pantothenate kinase (EC 2.7.1.33). Genes: coaX (SA87_06390, A0A179IP22)
  (R)-pantothenate + ATP = (R)-4'-phosphopantothenate + ADP + H(+) [RHEA:16373]
Step 3 of 5: phosphopantothenoylcysteine decarboxylase (EC 4.1.1.36); phosphopantothenate--cysteine ligase (CTP) (EC 6.3.2.5). Genes: coaBC (SA87_06205, A0A132MQA0)
  N-[(R)-4-phosphopantothenoyl]-L-cysteine + H(+) = (R)-4'-phosphopantetheine + CO2 [RHEA:16793]
  (R)-4'-phosphopantothenate + L-cysteine + CTP = N-[(R)-4-phosphopantothenoyl]-L-cysteine + CMP + diphosphate + H(+) [RHEA:19397]
Step 4 of 5: pantetheine-phosphate adenylyltransferase (EC 2.7.7.3). Genes: coaD (SA87_03050, A0A132N9S9)
  (R)-4'-phosphopantetheine + ATP + H(+) = 3'-dephospho-CoA + diphosphate [RHEA:19801]
Step 5 of 5: dephospho-CoA kinase (EC 2.7.1.24). Genes: coaE (SA87_04050, A0A179IP30)
  3'-dephospho-CoA + ATP = ADP + CoA + H(+) [RHEA:18245]
